A KEGG organism pathway
Organism: Chryseobacterium indologenes (Prokaryotes > Bacteria > Bacteroidota > Chryseobacterium)
The steps and any description are KEGG's general ones. This genome's genes are matched to them by orthology.

Interactions and regulation (reference wiring, genes placed by orthology):
* CEQ15_13290 [MMAB] activates Cob(II)alamin by binding.
* Cobamide coenzyme activates CEQ15_07625 [MUT]/CEQ15_17180 [MUT].
* Cobamide coenzyme binds CEQ15_17130 [MMAA].
* CEQ15_17130 [MMAA] binds CEQ15_07625 [MUT]/CEQ15_17180 [MUT].

Genes:
* CEQ15_13290: cob(I)yrinic acid a,c-diamide adenosyltransferase [K00798; EC 2.5.1.17]
* CEQ15_17130: methylmalonyl Co-A mutase-associated GTPase MeaB [K07588; EC 3.6.5.-]
* CEQ15_07625: methylmalonyl-CoA mutase [K01847; EC 5.4.99.2]
* CEQ15_17180: methylmalonyl-CoA mutase [K01847; EC 5.4.99.2]
* CEQ15_20750: 5-methyltetrahydrofolate--homocysteine methyltransferase [K00548; EC 2.1.1.13]
* metH (CEQ15_20760): methionine synthase [K00548; EC 2.1.1.13]

This pathway is Cobalamin transport and metabolism - Chryseobacterium indologenes.
KEGG pathway cio04980
Class: Organismal Systems > Digestive system
